TRNA-queuosine biosynthesis in Dickeya parazeae Ech586

Class: tRNA modification. Proteins placed by automatic annotation (unreviewed entries).

Member: preQ1 synthase (EC 1.7.1.13). Genes: queF (Dd586_0852, D2BTA3)
  7-aminomethyl-7-carbaguanine + 2 NADP(+) = 7-cyano-7-carbaguanine + 2 NADPH + 3 H(+) [RHEA:13409]
Member: tRNA-guanosine(34) preQ1 transglycosylase (EC 2.4.2.29). Genes: tgt (Dd586_1003, D2BU36)
  7-aminomethyl-7-carbaguanine + guanosine(34) in tRNA = 7-aminomethyl-7-carbaguanosine(34) in tRNA + guanine [RHEA:24104]
Member: S-adenosylmethionine:tRNA ribosyltransferase-isomerase (EC 2.4.99.17). Genes: queA (Dd586_1002, D2BU35)
  7-aminomethyl-7-carbaguanosine(34) in tRNA + S-adenosyl-L-methionine = epoxyqueuosine(34) in tRNA + adenine + L-methionine + 2 H(+) [RHEA:32155]
Member: epoxyqueuosine reductase (EC 1.17.99.6). Genes: queG (Dd586_3650, D2BXA5), queH (Dd586_2448, D2C2D3)
  epoxyqueuosine(34) in tRNA + AH2 = queuosine(34) in tRNA + A + H2O [RHEA:32159]
